Pentose phosphate pathway in Bacillus anthracis Ames

Genome GCF_000007845.1 (Bacilli); 8 of 8 orthologous groups present.

- Zwf, Glucose-6-phosphate dehydrogenase (COG0364; EC 1.1.1.49): BA_RS16195 (WP_000445337.1, 494 aa), BA_RS16200 (WP_000377929.1, 182 aa)
- Pgl, 6-phosphogluconolactonase (COG0363; EC 3.1.1.31): BA_RS20080 (WP_001024206.1, 262 aa)
- Gnd, 6-phosphogluconate dehydrogenase (COG0362; EC 1.1.1.44): BA_RS00935 (WP_000429403.1, 469 aa)
- Rpe, Ribulose-5-phosphate 3-epimerase (COG0036; EC 5.1.3.1): BA_RS18790 (WP_000589966.1, 214 aa)
- RpiA, Ribose 5-phosphate isomerase A (COG0120; EC 5.3.1.6): BA_RS13325 (WP_000364536.1, 220 aa)
- RpiB, Ribose 5-phosphate isomerase B (COG0698; EC 5.3.1.6): BA_RS26210 (WP_000869544.1, 147 aa)
- TktA, Transketolase (COG0021; EC 2.2.1.1): BA_RS16190 (WP_000193036.1, 674 aa), BA_RS17625 (WP_000019755.1, 666 aa)
- TalB, Transaldolase (COG0176; EC 2.2.1.2): BA_RS03535 (WP_000667661.1, 215 aa), BA_RS16180 (WP_000667676.1, 222 aa)
